Organism: Arabidopsis thaliana
Source: MapMan bin assignment (PLAZA 5.0)

Genes assigned to this bin (3):
- AT5G25260 (SPFH/Band 7/PHB domain-containing membrane-associated protein family)
- AT5G64870 (SPFH/Band 7/PHB domain-containing membrane-associated protein family)
- FLOT1 (SPFH/Band 7/PHB domain-containing membrane-associated protein family)

MapMan bin: Vesicle trafficking > endocytic trafficking > clathrin-independent machinery > adapter protein (Flotillin)
Identifier: 22.4.5.1
Parent bin: Vesicle trafficking > endocytic trafficking > clathrin-independent machinery
